Protein biosynthesis > ribosome biogenesis > large ribosomal subunit (LSU) > LSU proteome > component RPL39
Beta vulgaris, MapMan bin assignment (PLAZA 5.0)

Identifier: 17.1.2.1.42
Parent bin: Protein biosynthesis > ribosome biogenesis > large ribosomal subunit (LSU) > LSU proteome

Genes assigned to this bin (3):
- EL10Ac2g04144
- EL10Ac3g05782
- EL10Ac8g18847
